anandamide biosynthesis I in Ectocarpus crouaniorum
Subsystem of 16bestgem Ectocarpus crouaniorum 2c MALE, a genome-scale metabolic model of Ectocarpus crouaniorum. It holds 5 reactions and 29 genes.

1. RXN-20502
   an N-arachidonoyl-phosphatidylethanolamine + H2O -> anandamide + a phosphatidate + H+  (cytosol)
   Genes: E_crouaniorum_2c_M_contig5_14065_1 and E_crouaniorum_2c_M_contig3_9055_1

2. RXN-20514
   a 1-arachidonoyl-2-acyl-sn-glycerol 3-phosphate + H2O -> a 1-arachidonoyl-2-acyl-sn-glycerol + phosphate  (cytosol)
   Genes: (E_crouaniorum_2c_M_contig5_14264_1) or (E_crouaniorum_2c_M_contig1_885_1 and E_crouaniorum_2c_M_contig6_15303_1) or (E_crouaniorum_2c_M_contig1_316_1) or (E_crouaniorum_2c_M_contig1_885_1) or (E_crouaniorum_2c_M_contig6_15303_1) or (E_crouaniorum_2c_M_contig27_8068_1) or (E_crouaniorum_2c_M_contig16_3398_1) or (E_crouaniorum_2c_M_contig6_15395_1)

3. diacylglycerol cholinephosphotransferase
   a 1-arachidonoyl-2-acyl-sn-glycerol + CDP-choline -> a 1-arachidonoyl-2-acyl-sn-glycero-3-phosphocholine + CMP + H+  (cytosol)
   Genes: (E_crouaniorum_2c_M_contig56_14994_1) or (E_crouaniorum_2c_M_contig9_17375_1) or (E_crouaniorum_2c_M_contig25_7614_1) or (E_crouaniorum_2c_M_contig18_4207_1)

4. RXN-20547
   H2O + an N-arachidonoyl-2-lysophosphatidylethanolamine -> a 2-lysophosphatidate + anandamide + H+  (cytosol)
   Genes: E_crouaniorum_2c_M_contig6_15343_1

5. RXN-20556
   sn-glycero-3-phospho-N-(arachidonoyl)ethanolamine + H2O -> anandamide + sn-glycerol 3-phosphate + H+  (cytosol)
   Genes: (E_crouaniorum_2c_M_contig108_1402_1 and E_crouaniorum_2c_M_contig29_8440_1) or (E_crouaniorum_2c_M_contig29_8470_1) or (E_crouaniorum_2c_M_contig26_7948_1 and E_crouaniorum_2c_M_contig26_7945_1 and E_crouaniorum_2c_M_contig7_16210_1 and E_crouaniorum_2c_M_contig14_2609_1 and E_crouaniorum_2c_M_contig5_13890_1 and E_crouaniorum_2c_M_contig32_9883_1 and E_crouaniorum_2c_M_contig13_2536_1 and E_crouaniorum_2c_M_contig16_3300_1 and E_crouaniorum_2c_M_contig36_10838_1 and E_crouaniorum_2c_M_contig26_7944_1) or (E_crouaniorum_2c_M_contig9_17232_1) or (E_crouaniorum_2c_M_contig5_14226_1)

Genes: E_crouaniorum_2c_M_contig5_14065_1, E_crouaniorum_2c_M_contig3_9055_1, E_crouaniorum_2c_M_contig56_14994_1, E_crouaniorum_2c_M_contig9_17375_1, E_crouaniorum_2c_M_contig25_7614_1, E_crouaniorum_2c_M_contig18_4207_1, E_crouaniorum_2c_M_contig5_14264_1, E_crouaniorum_2c_M_contig1_885_1, E_crouaniorum_2c_M_contig6_15303_1, E_crouaniorum_2c_M_contig1_316_1, E_crouaniorum_2c_M_contig27_8068_1, E_crouaniorum_2c_M_contig16_3398_1, E_crouaniorum_2c_M_contig6_15395_1, E_crouaniorum_2c_M_contig6_15343_1, E_crouaniorum_2c_M_contig108_1402_1, E_crouaniorum_2c_M_contig29_8440_1, E_crouaniorum_2c_M_contig29_8470_1, E_crouaniorum_2c_M_contig26_7948_1, E_crouaniorum_2c_M_contig26_7945_1, E_crouaniorum_2c_M_contig7_16210_1, E_crouaniorum_2c_M_contig14_2609_1, E_crouaniorum_2c_M_contig5_13890_1, E_crouaniorum_2c_M_contig32_9883_1, E_crouaniorum_2c_M_contig13_2536_1, E_crouaniorum_2c_M_contig16_3300_1, E_crouaniorum_2c_M_contig36_10838_1, E_crouaniorum_2c_M_contig26_7944_1, E_crouaniorum_2c_M_contig9_17232_1, E_crouaniorum_2c_M_contig5_14226_1